Organism: Selaginella moellendorffii
Source: MapMan bin assignment (PLAZA 5.0)

Genes assigned to this bin (5):
SMO119G0504, SMO337G0023, SMO361G0704, SMO361G0541, SMO353G0370

MapMan bin: Protein modification > phosphorylation > TKL protein kinase superfamily > LRR-VIII protein kinase families > protein kinase (LRR-VIII-1)
Identifier: 18.4.1.8.1
Parent bin: Protein modification > phosphorylation > TKL protein kinase superfamily > LRR-VIII protein kinase families
